A KEGG organism pathway
Organism: Methylocystis parvus (Prokaryotes > Bacteria > Alphaproteobacteria > Methylocystis)
The steps and any description are KEGG's general ones. This genome's genes are matched to them by orthology.
Only part of this genome's gene assignments is listed here.

Interactions and regulation (reference wiring, genes placed by orthology):
  Key: -> activation, -| inhibition, => induced expression, =| repressed expression, --- binding, -+- dissociation, ..> indirect effect, -/- lost interaction, ... state change.
  F7D14_02395 [pleC]/F7D14_13295 [pleC] -> F7D14_01215 [pleD] (phosphorylation)
  F7D14_02395 [pleC]/F7D14_13295 [pleC] --- F7D14_13505 [divJ]
  F7D14_13505 [divJ] -> F7D14_01215 [pleD] (phosphorylation)
  dnaA => F7D14_16750 [dnaB]
  F7D14_17105 [cckA] -> F7D14_12180 [chpT] (phosphorylation)
  F7D14_12180 [chpT] -| F7D14_16490 [cpdR] (phosphorylation)
  F7D14_02690 [lon] -| F7D14_06240 [ccrM]
  the complex of clpP + clpX -| F7D14_16490 [cpdR]

Genes:
  F7D14_02690: endopeptidase La [K01338; EC 3.4.21.53]
  clpP (F7D14_00080): ATP-dependent Clp endopeptidase proteolytic subunit ClpP [K01358; EC 3.4.21.92]
  dnaA (F7D14_00005): chromosomal replication initiator protein [K02313]
  F7D14_16750: replicative DNA helicase [K02314; EC 5.6.2.3]
  F7D14_01215: PleD family two-component system response regulator [K02488; EC 2.7.7.65]
  murG (F7D14_12990): undecaprenyldiphospho-muramoylpentapeptide beta-N-acetylglucosaminyltransferase [K02563; EC 2.4.1.227]
  F7D14_15355: Flp family type IVb pilin [K02651]
  F7D14_15685: Flp family type IVb pilin [K02651]
  ftsZ (F7D14_13025): cell division protein FtsZ [K03531]
  clpX (F7D14_02685): ATP-dependent Clp protease ATP-binding subunit ClpX [K03544]
  ftsA (F7D14_13020): cell division protein FtsA [K03590]
  F7D14_02395: HAMP domain-containing histidine kinase [K07716; EC 2.7.13.3]
  F7D14_13295: PAS domain-containing protein [K07716; EC 2.7.13.3]
  F7D14_13505: HAMP domain-containing histidine kinase [K11357; EC 2.7.13.3]
  F7D14_06240: site-specific DNA-methyltransferase [K13581; EC 2.1.1.72]
  F7D14_17105: PAS domain-containing protein [K13587; EC 2.7.13.3]
  F7D14_12180: histidine phosphotransferase [K13588]
  F7D14_16490: response regulator [K13589]
  F7D14_16510: DUF1465 family protein [K13592]

Name of this pathway: Cell cycle - Caulobacter - Methylocystis parvus
KEGG pathway mpar04112
Class: Cellular Processes > Cell growth and death

Cell cycle progression of Caulobacter crescentus is implemented by an elaborate transcriptional regulatory network. During the life cycle, Caulobacter divides asymmetrically producing two distinct cell types with specialized development programs. The sessile stalked cell immediately initiates a new round of division cycle, whereas the motile swarmer cell remains in the G1 phase for a defined interval before differentiating into the stalked cell and entering into the S phase. The division process is centered around three master regulator proteins, DnaA, GcrA, and CtrA. DnaA and GcrA together drive the synthesis of proteins needed to complete DNA replication. CtrA controls the transcription of a diverse group of genes, which are required for essential morphological, metabolic, and cell cycle events.
